L-proline degradation into L-glutamate in Nakamurella alba

Class: Amino-acid degradation. Proteins placed by automatic annotation (unreviewed entries).

Sub-pathway: L-glutamate from L-proline
Step 1 of 2: proline dehydrogenase (EC 1.5.5.2). Genes: GIS00_17240 (A0A7K1FND7)
  L-proline + a quinone = (S)-1-pyrroline-5-carboxylate + a quinol + H(+) [RHEA:23784]
Step 2 of 2: L-glutamate gamma-semialdehyde dehydrogenase (EC 1.2.1.88). Genes: pruA (GIS00_17235, A0A7K1FNM1)
  L-glutamate 5-semialdehyde + NAD(+) + H2O = L-glutamate + NADH + 2 H(+) [RHEA:30235]
